Arginine biosynthesis in Pantoea ananatis LMG 20103

Genome GCF_000025405.2 (Gammaproteobacteria); 11 of 12 orthologous groups present.

- ArgA, N-acetylglutamate synthase (COG1246; EC 2.3.1.1): PANA_RS02565 (WP_013024387.1, 178 aa), PANA_RS08050 (WP_041457581.1, 159 aa), PANA_RS08325 (WP_014606024.1, 183 aa), PANA_RS15775 (WP_013026976.1, 442 aa), PANA_RS21195 (WP_013028005.1, 155 aa)
- ArgB, N-acetylglutamate kinase (COG0548; EC 2.7.2.8): PANA_RS15775 (WP_013026976.1, 442 aa), PANA_RS19540 (WP_013027679.1, 258 aa)
- ArgC, N-acetyl-gamma-glutamylphosphate reductase (COG0002; EC 1.2.1.38): PANA_RS19545 (WP_014594874.1, 334 aa)
- ArgD, Acetylornithine aminotransferase (COG0160; EC 2.6.1.11): PANA_RS02995 (WP_014606667.1, 446 aa), PANA_RS09235 (WP_013025689.1, 455 aa), PANA_RS12200 (WP_013026283.1, 438 aa), PANA_RS13420 (WP_013026526.1, 420 aa), PANA_RS20870 (WP_014598279.1, 460 aa)
- ArgD, Acetylornithine aminotransferase (COG4992; EC 2.6.1.11;EC 2.6.1.17): PANA_RS08540 (WP_013025556.1, 406 aa), PANA_RS18555 (WP_013027494.1, 406 aa)
- ArgE, Acetylornithine deacetylase (COG0624; EC 3.5.1.16): PANA_RS02615 (WP_013024398.1, 371 aa), PANA_RS04400 (WP_041457492.1, 389 aa), PANA_RS04465 (WP_014606513.1, 417 aa), PANA_RS14225 (WP_013026676.1, 375 aa), PANA_RS15605 (WP_013026944.1, 370 aa), PANA_RS16610 (WP_013027145.1, 473 aa), PANA_RS19550 (WP_013027681.1, 382 aa)
- CarA, Carbamoylphosphate synthase small subunit (COG0505; EC 6.3.5.5): PANA_RS03480 (WP_014606611.1, 382 aa)
- CarB, Carbamoylphosphate synthase large subunit (COG0458; EC 6.3.5.5): PANA_RS03485 (WP_014592889.1, 1076 aa)
- ArgF, Ornithine carbamoyltransferase (COG0078; EC 2.1.3.3): PANA_RS02550 (WP_013024384.1, 335 aa)
- ArgG, Argininosuccinate synthase (COG0137; EC 6.3.4.5): PANA_RS19535 (WP_013027678.1, 405 aa)
- ArgH, Argininosuccinate lyase (COG0165; EC 4.3.2.1): PANA_RS19530 (WP_014594873.1, 457 aa)
Not found in this genome: ArgJ (COG1364)
